# Galactose metabolism - Methanothrix harundinacea
KEGG pathway mhi00052
Organism: Methanothrix harundinacea (Prokaryotes > Archaea > Methanobacteriota > Methanothrix)
Genes are placed on KEGG's reference pathway by orthology. The organism may not use every step.
Class: Metabolism > Carbohydrate metabolism

[Galactose degradation, Leloir pathway, galactose => alpha-D-glucose-1P (module M00632, partly present)]
1) D-Galactose => alpha-D-Galactose. Reaction R10619. No gene is listed for this step.
2) alpha-D-Galactose => alpha-D-Galactose 1-phosphate. Reaction R01092. No gene is listed for this step.
3) alpha-D-Galactose 1-phosphate + UDP-glucose <=> UDP-alpha-D-galactose + D-Glucose 1-phosphate. UDP-glucose + alpha-D-Galactose 1-phosphate <=> D-Glucose 1-phosphate + UDP-alpha-D-galactose (R00955, EC 2.7.7.12). Catalysed by UDPglucose--hexose-1-phosphate uridylyltransferase: Mhar_1989.
4) UDP-alpha-D-galactose <=> UDP-glucose. UDP-glucose <=> UDP-alpha-D-galactose (R00291, EC 5.1.3.2). Catalysed by UDP-glucose 4-epimerase: Mhar_1102, Mhar_1348.

[Further reactions]
  D-Tagatose 6-phosphate <=> D-Tagatose 1,6-bisphosphate. D-Tagatose 6-phosphate + ATP <=> D-Tagatose 1,6-bisphosphate + ADP (R03236, EC 2.7.1.11). Catalysed by 6-phosphofructokinase 2: Mhar_2201.
  D-Tagatose 6-phosphate <=> D-Tagatose 1,6-bisphosphate. CTP + D-Tagatose 6-phosphate <=> CDP + D-Tagatose 1,6-bisphosphate (R03237, EC 2.7.1.11). Catalysed by 6-phosphofructokinase 2: Mhar_2201.
  D-Tagatose 6-phosphate <=> D-Tagatose 1,6-bisphosphate. UTP + D-Tagatose 6-phosphate <=> UDP + D-Tagatose 1,6-bisphosphate (R03238, EC 2.7.1.11). Catalysed by 6-phosphofructokinase 2: Mhar_2201.
  D-Tagatose 6-phosphate <=> D-Tagatose 1,6-bisphosphate. ITP + D-Tagatose 6-phosphate <=> IDP + D-Tagatose 1,6-bisphosphate (R03239, EC 2.7.1.11). Catalysed by 6-phosphofructokinase 2: Mhar_2201.
  alpha-D-Glucose <=> alpha-D-Glucose 6-phosphate. ATP + alpha-D-Glucose <=> ADP + alpha-D-Glucose 6-phosphate (R01786, EC 2.7.1.2). Catalysed by glucokinase: Mhar_0897.
  D-Glucose 1-phosphate <=> alpha-D-Glucose 6-phosphate (R00959, EC 5.4.2.2). Catalysed by phosphomannomutase / phosphoglucomutase: Mhar_2062.
